A KEGG organism pathway
Organism: Chroicocephalus ridibundus (black-headed gull) (Eukaryotes > Animals > Birds > other Neoaves)
Genes are placed on KEGG's reference pathway by orthology. The organism may not use every step.
Only part of this genome's gene assignments is listed here.

Reactions:
Capecitabine (JAN/USP/INN) => 5'-Deoxy-5-fluorocytidine. Capecitabine + H2O <=> 5'-Deoxy-5-fluorocytidine + 1-Pentanol + CO2 (R08220, EC 3.1.1.1). Catalysed by carboxylesterase 1: 134515530; carboxylesterase 2: 134515531.
5'-Deoxy-5-fluorocytidine => Doxifluridine (JP19/INN). 5'-Deoxy-5-fluorocytidine + H2O <=> 5'-Deoxy-5-fluorouridine + Ammonia (R08221, EC 3.5.4.5). Catalysed by cytidine deaminase: CDA (134524201).
Doxifluridine (JP19/INN) => Fluorouracil (JP19/USP/INN). 5'-Deoxy-5-fluorouridine + Orthophosphate <=> 5-FU + 5-Deoxyribose-1-phosphate (R08222, EC 2.4.2.4). Catalysed by thymidine phosphorylase: TYMP (134510464).
Fluorouracil (JP19/USP/INN) => 5,6-Dihydro-5-fluorouracil. 5-FU + NADPH + H+ <=> 5,6-Dihydro-5-fluorouracil + NADP+ (R08226, EC 1.3.1.2). Catalysed by dihydropyrimidine dehydrogenase (NADP+): DPYD (134519702).
5,6-Dihydro-5-fluorouracil => alpha-Fluoro-beta-ureidopropionic acid. 5,6-Dihydro-5-fluorouracil + H2O <=> alpha-Fluoro-beta-ureidopropionic acid (R08227, EC 3.5.2.2). Catalysed by dihydropyrimidinase: DPYS (134512191).
alpha-Fluoro-beta-ureidopropionic acid => alpha-Fluoro-beta-alanine. alpha-Fluoro-beta-ureidopropionic acid + H2O <=> alpha-Fluoro-beta-alanine + CO2 + Ammonia (R08228, EC 3.5.1.6). Catalysed by beta-ureidopropionase: UPB1 (134522690).
Fluorouracil (JP19/USP/INN) <=> 5-Fluorouridine. 5-FU + alpha-D-Ribose 1-phosphate <=> 5-Fluorouridine + Orthophosphate (R08229, EC 2.4.2.3). Catalysed by uridine phosphorylase: UPP1 (134511754), UPP2 (134518980).
5-Fluorouridine => 5-Fluorouridine monophosphate. 5-Fluorouridine + ATP <=> 5-Fluorouridine monophosphate + ADP (R08232, EC 2.7.1.48). Catalysed by uridine kinase: 134513726, UCK2 (134519374), UCKL1 (134522471), UCK1 (134523646).
5-Fluorouridine monophosphate => 5-Fluorouridine diphosphate. ATP + 5-Fluorouridine monophosphate <=> ADP + 5-Fluorouridine diphosphate (R11891, EC 2.7.4.14). Catalysed by UMP-CMP kinase: CMPK1 (134519853).
5-Fluorouridine diphosphate => 5-Fluorodeoxyuridine diphosphate. 5-Fluorodeoxyuridine diphosphate + Thioredoxin disulfide + H2O <=> 5-Fluorouridine diphosphate + Thioredoxin (R11893, EC 1.17.4.1). Catalysed by ribonucleoside-diphosphate reductase subunit M1: RRM1 (134512794); ribonucleoside-diphosphate reductase subunit M2: RRM2B (134512173), RRM2 (134513960).
5-Fluorodeoxyuridine diphosphate => 5-Fluorodeoxyuridine triphosphate. ATP + 5-Fluorodeoxyuridine diphosphate <=> ADP + 5-Fluorodeoxyuridine triphosphate (R11895, EC 2.7.4.6). Catalysed by nucleoside-diphosphate kinase: NME6 (134510475).
5-Fluorodeoxyuridine triphosphate => 5-Fluorodeoxyuridine monophosphate. 5-Fluorodeoxyuridine triphosphate + H2O <=> 5-Fluorodeoxyuridine monophosphate + Diphosphate (R11896, EC 3.6.1.23). Catalysed by dUTP diphosphatase: DUT (134521043).
5-Fluorodeoxyuridine monophosphate => 5-Fluorodeoxyuridine diphosphate. ATP + 5-Fluorodeoxyuridine monophosphate <=> ADP + 5-Fluorodeoxyuridine diphosphate (R11892, EC 2.7.4.14). Catalysed by UMP-CMP kinase: CMPK1.
5-Fluorouridine diphosphate => 5-Fluorouridine triphosphate. ATP + 5-Fluorouridine diphosphate <=> ADP + 5-Fluorouridine triphosphate (R11894, EC 2.7.4.6). Catalysed by nucleoside-diphosphate kinase: NME6.
Fluorouracil (JP19/USP/INN) <=> Floxuridine (USP/INN). 5-FU + 2-Deoxy-D-ribose 1-phosphate <=> 5-Fluorodeoxyuridine + Orthophosphate (R08230, EC 2.4.2.4). Catalysed by thymidine phosphorylase: TYMP.
Floxuridine (USP/INN) => 5-Fluorodeoxyuridine monophosphate. 5-Fluorodeoxyuridine + ATP <=> 5-Fluorodeoxyuridine monophosphate + ADP (R08233, EC 2.7.1.21). Catalysed by thymidine kinase: TK2 (134515544), TK1 (134523191).
Fluorouracil (JP19/USP/INN) => 5-Fluorouridine monophosphate. 5-FU + 5-Phospho-alpha-D-ribose 1-diphosphate <=> 5-Fluorouridine monophosphate + Diphosphate (R08231, EC 2.4.2.10). Catalysed by uridine monophosphate synthetase: UMPS (134518905).
Mercaptopurine (INN) => 6-Thiourate. 6-Mercaptopurine + 2 H2O + 2 Oxygen <=> 6-Thiourate + 2 Hydrogen peroxide (R08235, EC 1.17.3.2). Catalysed by xanthine dehydrogenase/oxidase: XDH (134512633).
Mercaptopurine (INN) => 6-Methylmercaptopurine. 6-Mercaptopurine + S-Adenosyl-L-methionine <=> 6-Methylmercaptopurine + S-Adenosyl-L-homocysteine (R08236, EC 2.1.1.67). Catalysed by thiopurine S-methyltransferase: TPMT (134511602).
6-Methylmercaptopurine => 6-Methylthiopurine 5'-monophosphate ribonucleotide. 6-Methylmercaptopurine + 5-Phospho-alpha-D-ribose 1-diphosphate <=> 6-Methylthiopurine 5'-monophosphate ribonucleotide + Diphosphate (R08238, EC 2.4.2.8). Catalysed by hypoxanthine phosphoribosyltransferase: 134515554, HPRT1 (134521053).
Mercaptopurine (INN) => 6-Thioinosine-5'-monophosphate. 6-Mercaptopurine + 5-Phospho-alpha-D-ribose 1-diphosphate <=> 6-Thioinosine-5'-monophosphate + Diphosphate (R08237, EC 2.4.2.8). Catalysed by hypoxanthine phosphoribosyltransferase: 134515554, HPRT1.
6-Thioinosine-5'-monophosphate => 6-Methylthiopurine 5'-monophosphate ribonucleotide. 6-Thioinosine-5'-monophosphate + S-Adenosyl-L-methionine <=> 6-Methylthiopurine 5'-monophosphate ribonucleotide + S-Adenosyl-L-homocysteine (R08239, EC 2.1.1.67). Catalysed by thiopurine S-methyltransferase: TPMT.
6-Thioinosine-5'-monophosphate => 6-Thioxanthine 5'-monophosphate. 6-Thioinosine-5'-monophosphate + NAD+ + H2O <=> 6-Thioxanthine 5'-monophosphate + NADH + H+ (R08240, EC 1.1.1.205). Catalysed by IMP dehydrogenase: IMPDH2 (134521502).
6-Thioxanthine 5'-monophosphate => 6-Thioguanosine monophosphate. 6-Thioxanthine 5'-monophosphate + ATP + L-Glutamine + H2O <=> 6-Thioguanosine monophosphate + AMP + Diphosphate + L-Glutamate (R08244, EC 6.3.5.2). Catalysed by GMP synthase (glutamine-hydrolysing): GMPS (134517326).
6-Thioguanosine monophosphate => 6-Methylthioguanosine monophosphate. 6-Thioguanosine monophosphate + S-Adenosyl-L-methionine <=> 6-Methylthioguanosine monophosphate + S-Adenosyl-L-homocysteine (R08246, EC 2.1.1.67). Catalysed by thiopurine S-methyltransferase: TPMT.
6-Mercaptopurine ribonucleoside triphosphate => 6-Thioinosine-5'-monophosphate. 6-Mercaptopurine ribonucleoside triphosphate + H2O <=> 6-Thioinosine-5'-monophosphate + Diphosphate (R08243, EC 3.6.1.66). Catalysed by XTP/dITP diphosphohydrolase: ITPA (134520001).
Tioguanine (INN) => 6-Thioguanosine monophosphate. Thioguanine + 5-Phospho-alpha-D-ribose 1-diphosphate <=> 6-Thioguanosine monophosphate + Diphosphate (R08245, EC 2.4.2.8). Catalysed by hypoxanthine phosphoribosyltransferase: 134515554, HPRT1.
N-Acetylisoniazid => Isonicotinic acid + Acetylhydrazine. N-Acetylisoniazid + H2O <=> Acetylhydrazine + Isonicotinic acid (R08249, EC 3.1.1.1). Catalysed by carboxylesterase 1: 134515530.
Isoniazid (JP19/USP/INN) => Hydrazine + Isonicotinic acid. Isoniazid + H2O <=> Isonicotinic acid + Hydrazine (R08251, EC 3.1.1.1). Catalysed by carboxylesterase 1: 134515530.
Irinotecan (INN) => SN-38. Irinotecan + H2O <=> SN-38 + 1,4'-Bipiperidine-1'-carboxylic acid (R08255, EC 3.1.1.1). Catalysed by carboxylesterase 1: 134515530; carboxylesterase 2: 134515531.
SN-38 => SN38 glucuronide. SN-38 + UDP-glucuronate <=> SN38 glucuronide + UDP (R08259, EC 2.4.1.17). Catalysed by glucuronosyltransferase: 134518349.
SN38 glucuronide => SN-38. SN38 glucuronide + H2O <=> SN-38 + D-Glucuronate (R08260, EC 3.2.1.31). Catalysed by beta-glucuronidase: GUSB (134518190).
NPC => SN-38. NPC + H2O <=> SN-38 + 4-Amino-1-piperidinecarboxylic acid (R08258, EC 3.1.1.1). Catalysed by carboxylesterase 1: 134515530; carboxylesterase 2: 134515531.
Isoniazid (JP19/USP/INN) => Isonicotinoyl radical. Isoniazid + Hydrogen peroxide <=> Isonicotinoyl radical + Diimine + 2 H2O (R11906, EC 1.11.2.2). Catalysed by myeloperoxidase: 134518398.

This pathway is Drug metabolism - other enzymes - Chroicocephalus ridibundus (black-headed gull).
KEGG pathway crid00983
Class: Metabolism > Xenobiotics biodegradation and metabolism
